# Neuroactive ligand-receptor interaction - Emydura macquarii macquarii (eastern short-necked turtle)
KEGG pathway emq04080
Organism: Emydura macquarii macquarii (eastern short-necked turtle) (Eukaryotes > Animals > Reptiles > Testudines)
The steps and any description are KEGG's general ones. This genome's genes are matched to them by orthology.
Only part of this genome's gene assignments is listed here.
Class: Environmental Information Processing > Signaling molecules and interaction

Interactions and regulation (reference wiring, genes placed by orthology):
Acetylcholine activates CHRM1/CHRM2/CHRM3.
L-Adrenaline/L-Noradrenaline activates ADRA1B group (ADRA1B, ADRA1D, ADRA2A, ADRA2B, ADRA2C, ADRB1).
Dopamine activates DRD1 group (DRD1, DRD2, DRD3, DRD4, DRD5, 137150065 [DRD5]).
POMC activates MC2R/MC4R.
F2 activates F2R/F2RL2.
137143658 [AVP] activates AVPR1A/AVPR1B.
Anandamide/2-Arachidonoylglycerol activates CNR1.
2-Acetyl-1-alkyl-sn-glycero-3-phosphocholine activates PTAFR.
CRH/137157306 [CRH] activates CRHR2.
LYPD6 activates CHRNA1 group (CHRNA1, CHRNA2, CHRNA3, CHRNA4, CHRNA5, CHRNA6, CHRNA10, CHRNB1, CHRNB2, CHRND, CHRNE, CHRNG).
N-Acetylaspartylglutamate activates GRIN2A group (GRIN2A, GRIN2C, GRIN2D, GRIN3B).
4-Aminobutanoate activates GABRA2 group (GABRA2, GABRA4, GABRA3, GABRA5, GABRA1, GABRA6, GABRB1, GABRB3, GABRB2, GABRD, GABRE, GABRG1, GABRG3, GABRG2, GABRP, GABRQ, 137156257 [GABRP]).
Acetylcholine activates CHRNA1 group.
Serotonin activates HTR1D group (HTR1D, HTR1B, HTR1F, HTR1E, HTR1A, HTR2C, HTR2B, HTR2A, HTR5A, HTR6, 137154229 [HTR5]).
Histamine activates HRH1 group (HRH1, HRH2, HRH4, HRH3, 137153903 [HRH3]).
MLN activates MLNR.
GCG activates GLP2R.
ATP/UTP/ADP activates P2RX2/P2RX3/P2RX5.
L-Glutamate activates GRIA2 group (GRIA2, GRIA3, GRIA4, GRIK1, GRIK2, GRIK3, GRIK4, GRIK5, GRID2, GRIN2A, GRIN2C, GRIN2D, GRIN3B).
L-Aspartate activates GRIA2 group.
L-Cysteate activates GRIA2 group.
L-Homocysteic acid activates GRIA2 group.
APELA activates APLNR/137154574 [APLNR].
APLN activates APLNR/137154574 [APLNR].
NPY activates NPY1R/NPY5R.
FSHB/CGA activates FSHR.
CGA activates 137164231 [LHCGR].
Melatonin activates MTNR1A group (MTNR1A, GPR50, MTNR1B, 137165258 [MTNR1A]).
1-Acyl-sn-glycerol 3-phosphate activates LPAR4 group (LPAR4, LPAR1, LPAR2, 137146669 [LPAR1]).
Glycine activates GLRA2/GLRA3.
beta-Alanine activates GLRA2/GLRA3.
Taurine activates GLRA2/GLRA3.
N-Arachidonyldopamine activates TRPV1.
NMB/GRP activates NMBR/GRPR.
Bombesin activates NMBR/GRPR.
POMC/PDYN activates OPRD1/OPRM1.
Morphine activates OPRD1/OPRM1.
Endomorphin-1/Endomorphin-2 activates OPRD1/OPRM1.
Prostaglandin D2 activates PTGDR.
Prostaglandin E2 activates PTGER1 group (PTGER1, PTGER2, PTGER3, PTGER4).
Sphingosine 1-phosphate/Sphinganine 1-phosphate activates S1PR1 group (S1PR1, S1PR2, S1PR4, S1PR5).
N-Oleoyldopamine activates TRPV1.
Anandamide activates TRPV1.
Palmitoylethanolamide activates TRPV1.
SST activates SSTR2 group (SSTR2, SSTR3, SSTR4, SSTR5).
Prostaglandin F2alpha activates PTGFR.
Prostaglandin I2 activates PTGIR.
Thromboxane A2 activates TBXA2R.
RLN3/137149561 [RLN3] activates RXFP1/RXFP3.
L-Glutamate/L-Aspartate/L-Cysteate activates GRM2 group (GRM2, GRM3, GRM4, GRM5, GRM7, 137155751 [GRM6]).
GH1 activates GHR.
Cortisol activates NR3C1.
Triiodothyronine/Thyroxine activates THRB.
EDN1 activates EDNRA.
Adenosine activates ADORA1 group (ADORA1, ADORA2A, ADORA2B, 137149978 [ADORA2A]).
ATP/UTP/ADP activates P2RY2 group (P2RY2, P2RY1, P2RY4, LPAR4, 137159598 [P2RY1]).
Leukotriene C4/Leukotriene D4/Leukotriene E4 activates CYSLTR1/CYSLTR2.
4-Aminobutanoate activates GPR156.
LEP activates LEPR.
PRL/137163655 [PRL] activates PRLR.
Progesterone activates PGRMC2/PGRMC1.
Progesterone activates PGRMC2/PGRMC1.

Genes:
F2 (137159415): coagulation factor II (thrombin) [K01313; EC 3.4.21.5]
F2R (137166961): coagulation factor II (thrombin) receptor [K03914]
137157671: bradykinin receptor B2 [K03916]
C3AR1 (137141915): C3a anaphylatoxin chemotactic receptor [K04009]
CHRM1 (137150449): muscarinic acetylcholine receptor M1 [K04129]
CHRM2 (137145358): muscarinic acetylcholine receptor M2 [K04130]
CHRM3 (137145181): muscarinic acetylcholine receptor M3 [K04131]
ADRA1B (137165265): adrenergic receptor alpha-1B [K04136]
ADRA1D (137143644): adrenergic receptor alpha-1D [K04137]
ADRA2A (137146066): adrenergic receptor alpha-2A [K04138]
ADRA2B (137142840): adrenergic receptor alpha-2B [K04139]
ADRA2C (137160345): adrenergic receptor alpha-2C [K04140]
ADRB1 (137146025): adrenergic receptor beta-1 [K04141]
DRD1 (137165339): dopamine receptor D1 [K04144]
DRD2 (137162961): dopamine receptor D2 [K04145]
DRD3 (137151927): dopamine receptor D3 [K04146]
DRD4 (137147969): dopamine receptor D4 [K04147]
HRH1 (137150456): histamine receptor H1 [K04149]
HRH2 (137145028): histamine receptor H2 [K04150]
HRH4 (137151698): histamine receptor H3 [K04151]
137153903: histamine receptor H3 [K04151]
HRH3 (137157330): histamine receptor H3 [K04151]
HTR1D (137141717): 5-hydroxytryptamine receptor 1 [K04153]
HTR1B (137143038): 5-hydroxytryptamine receptor 1 [K04153]
HTR1F (137151928): 5-hydroxytryptamine receptor 1 [K04153]
HTR1E (137161433): 5-hydroxytryptamine receptor 1 [K04153]
HTR1A (137166802): 5-hydroxytryptamine receptor 1 [K04153]
HTR2C (137153872): 5-hydroxytryptamine receptor 2 [K04157]
HTR2B (137161648): 5-hydroxytryptamine receptor 2 [K04157]
HTR2A (137162849): 5-hydroxytryptamine receptor 2 [K04157]
HTR5A (137149249): 5-hydroxytryptamine receptor 5 [K04161]
137154229: 5-hydroxytryptamine receptor 5 [K04161]
HTR6 (137165612): 5-hydroxytryptamine receptor 6 [K04162]
AGTR1 (137157800): angiotensin II receptor type 1 [K04166]
AGTR2 (137153876): angiotensin II receptor type 2 [K04167]
NMBR (137148983): neuromedin B receptor [K04168]
GRPR (137165044): gastrin-releasing peptide receptor [K04169]
137154574: apelin receptor [K04174]
APLNR (137154883): apelin receptor [K04174]
EDNRA (137155549): endothelin receptor type A [K04197]
MC2R (137146230): melanocortin 2 receptor [K04200]
MC4R (137166261): melanocortin 4 receptor [K04202]
NPY1R (137155598): neuropeptide Y receptor type 1 [K04204]
NPY5R (137155597): neuropeptide Y receptor type 5 [K04207]
137146077: neurotensin receptor 1 [K04211]
NTSR1 (137157323): neurotensin receptor 1 [K04211]
OPRD1 (137149756): delta-type opioid receptor [K04213]
OPRM1 (137148997): mu-type opioid receptor [K04215]
SSTR2 (137152584): somatostatin receptor 2 [K04218]
SSTR3 (137160451): somatostatin receptor 3 [K04219]
SSTR4 (137164101): somatostatin receptor 4 [K04220]
SSTR5 (137144024): somatostatin receptor 5 [K04221]
AVPR1A (137163795): arginine vasopressin receptor 1A [K04226]
AVPR1B (137142304): arginine vasopressin receptor 1B [K04227]
OXTR (137150523): oxytocin receptor [K04229]
F2RL2 (137166902): coagulation factor II (thrombin) receptor-like 2 [K04235]
HCRTR2 (137164629): hypocretin (orexin) receptor 2 [K04239]
FSHR (137164326): follicle stimulating hormone receptor [K04247]
137164231: lutropin-choriogonadotropic hormone receptor [K04248]
PTGER1 (137163259): prostaglandin E receptor 1 [K04258]
PTGER2 (137157701): prostaglandin E receptor 2 [K04259]
PTGER3 (137163225): prostaglandin E receptor 3 [K04260]
PTGER4 (137151314): prostaglandin E receptor 4 [K04261]
PTGFR (137141661): prostaglandin F receptor [K04262]
PTGIR (137159073): prostacyclin receptor [K04263]
TBXA2R (137157063): thromboxane A2 receptor [K04264]
ADORA1 (137142243): adenosine receptor A1 [K04265]
137149978: adenosine receptor A2a [K04266]
ADORA2A (137154402): adenosine receptor A2a [K04266]
ADORA2B (137164859): adenosine receptor A2b [K04267]
P2RY2 (137143487): P2Y purinoceptor 2 [K04269]
P2RY1 (137146540): P2Y purinoceptor 1 [K04270]
137159598: P2Y purinoceptor 1 [K04270]
P2RY4 (137153207): P2Y purinoceptor 4 [K04271]
LPAR4 (137153965): lysophosphatidic acid receptor 4 [K04275]
CNR1 (137161428): cannabinoid receptor 1 [K04277]
PTAFR (137141700): platelet-activating factor receptor [K04279]
137167361: gonadotropin-releasing hormone II receptor-like [K04280]
GHSR (137145650): growth hormone secretagogue receptor [K04284]
137153864: growth hormone secretagogue receptor [K04284]
MTNR1A (137141626): melatonin receptor type 1A [K04285]
GPR50 (137153082): melatonin receptor type 1A [K04285]
137165258: melatonin receptor type 1A [K04285]
MTNR1B (137165887): melatonin receptor type 1B [K04286]
S1PR1 (137146826): sphingosine 1-phosphate receptor 1 [K04288]
137146669: lysophosphatidic acid receptor 1 [K04289]
LPAR1 (137156411): lysophosphatidic acid receptor 1 [K04289]
LPAR2 (137161414): lysophosphatidic acid receptor 2 [K04291]
S1PR2 (137161392): sphingosine 1-phosphate receptor 2 [K04292]
S1PR4 (137157372): sphingosine 1-phosphate receptor 4 [K04293]
S1PR5 (137161274): sphingosine 1-phosphate receptor 5 [K04295]
RXFP1 (137155498): relaxin family peptide receptor 1 [K04306]
CYSLTR1 (137153220): cysteinyl leukotriene receptor 1 [K04322]
CYSLTR2 (137162845): cysteinyl leukotriene receptor 2 [K04323]
PTGDR (137157700): prostaglandin D2 receptor [K04332]
CRHR2 (137141505): corticotropin releasing hormone receptor 2 [K04579]
GIPR (137158715): gastric inhibitory polypeptide receptor [K04580]
GLP2R (137152918): glucagon-like peptide 2 receptor [K04582]
GHRHR (137141550): growth hormone releasing hormone receptor [K04584]
PTH1R (137141525): parathyroid hormone receptor 1 [K04585]
137148238: parathyroid hormone receptor 1 [K04585]
PTH2R (137153422): parathyroid hormone receptor 2 [K04586]
SCTR (137154234): secretin receptor [K04588]
GRM5 (137166682): metabotropic glutamate receptor 5 [K04604]
GRM2 (137161731): metabotropic glutamate receptor 2 [K04605]
GRM3 (137163729): metabotropic glutamate receptor 3 [K04606]
GRM4 (137142277): metabotropic glutamate receptor 4 [K04607]
137155751: metabotropic glutamate receptor 6 [K04608]
GRM7 (137150438): metabotropic glutamate receptor 7 [K04609]
GPR156 (137151683): gamma-aminobutyric acid type B receptor-like [K04617]
CHRNA1 (137153630): nicotinic acetylcholine receptor alpha-1 [K04803]
CHRNA2 (137142071): nicotinic acetylcholine receptor alpha-2 [K04804]
CHRNA3 (137144468): nicotinic acetylcholine receptor alpha-3 [K04805]
CHRNA4 (137157316): nicotinic acetylcholine receptor alpha-4 [K04806]
CHRNA5 (137144372): nicotinic acetylcholine receptor alpha-5 [K04807]
CHRNA6 (137156513): nicotinic acetylcholine receptor alpha-6 [K04808]
CHRNA10 (137166524): nicotinic acetylcholine receptor alpha-10 [K04811]
CHRNB1 (137158160): nicotinic acetylcholine receptor beta-1 [K04812]
CHRNB2 (137147274): nicotinic acetylcholine receptor beta-2 [K04813]
CHRND (137161657): nicotinic acetylcholine receptor delta [K04816]
CHRNE (137158401): nicotinic acetylcholine receptor epsilon [K04817]
CHRNG (137161658): nicotinic acetylcholine receptor gamma [K04818]
MCHR2 (137152178): melanin-concentrating hormone receptor 2 [K05054]
LEPR (137144920): leptin receptor [K05062]
GHR (137151236): growth hormone receptor [K05080]
PRLR (137151197): prolactin receptor [K05081]
GABRA2 (137142014): gamma-aminobutyric acid receptor subunit alpha [K05175]
GABRA4 (137142059): gamma-aminobutyric acid receptor subunit alpha [K05175]
GABRA3 (137154012): gamma-aminobutyric acid receptor subunit alpha [K05175]
GABRA5 (137160981): gamma-aminobutyric acid receptor subunit alpha [K05175]
GABRA1 (137165363): gamma-aminobutyric acid receptor subunit alpha [K05175]
GABRA6 (137165830): gamma-aminobutyric acid receptor subunit alpha [K05175]
GABRB1 (137141977): gamma-aminobutyric acid receptor subunit beta [K05181]
GABRB3 (137160980): gamma-aminobutyric acid receptor subunit beta [K05181]
GABRB2 (137165370): gamma-aminobutyric acid receptor subunit beta [K05181]
GABRD (137165752): gamma-aminobutyric acid receptor subunit delta [K05184]
GABRE (137153284): gamma-aminobutyric acid receptor subunit epsilon [K05185]
GABRG1 (137142057): gamma-aminobutyric acid receptor subunit gamma [K05186]
GABRG3 (137160977): gamma-aminobutyric acid receptor subunit gamma [K05186]
GABRG2 (137165342): gamma-aminobutyric acid receptor subunit gamma [K05186]
137156257: gamma-aminobutyric acid receptor subunit pi [K05189]
GABRP (137165264): gamma-aminobutyric acid receptor subunit pi [K05189]
GABRQ (137154013): gamma-aminobutyric acid receptor subunit theta [K05192]
GLRA2 (137165050): glycine receptor alpha-2 [K05194]
GLRA3 (137155585): glycine receptor alpha-3 [K05195]
GRIA2 (137155505): glutamate receptor 2 [K05198]
GRIA3 (137153119): glutamate receptor 3 [K05199]
GRIA4 (137166083): glutamate receptor 4 [K05200]
GRIK1 (137164678): glutamate receptor, ionotropic kainate 1 [K05201]
GRIK2 (137152049): glutamate receptor, ionotropic kainate 2 [K05202]
GRIK3 (137143912): glutamate receptor, ionotropic kainate 3 [K05203]
GRIK4 (137164181): glutamate receptor, ionotropic kainate 4 [K05204]
GRIK5 (137163503): glutamate receptor, ionotropic kainate 5 [K05205]
GRID2 (137159034): glutamate receptor delta-2 subunit [K05207]
GRIN2A (137155191): glutamate receptor ionotropic, NMDA 2A [K05209]
GRIN2C (137152874): glutamate receptor ionotropic, NMDA 2C [K05211]
GRIN2D (137152001): glutamate receptor ionotropic, NMDA 2D [K05212]
GRIN3B (137160497): glutamate receptor ionotropic, NMDA 3B [K05214]
P2RX2 (137154571): P2X purinoceptor 2 [K05216]
P2RX3 (137154884): P2X purinoceptor 3 [K05217]
P2RX5 (137164849): P2X purinoceptor 5 [K05219]
TRPV1 (137164961): transient receptor potential cation channel subfamily V member 1 [K05222]
NMB (137158257): neuromedin B [K05223]
GRP (137151288): gastrin-releasing peptide [K05224]
APLN (137153315): apelin [K05225]
CCK (137161522): cholecystokinin [K05226]
POMC (137142072): proopiomelanocortin [K05228]
NPY (137162090): neuropeptide Y [K05232]
SST (137161640): somatostatin [K05237]
TAC1 (137162125): tachykinin 1 [K05239]
137143658: arginine vasopressin [K05242]
GAL (137147963): galanin [K05244]
137155872: galanin [K05244]
NMU (137141602): neuromedin U [K05249]
FSHB (137142656): follitropin subunit beta [K05250]
TRH (137150407): thyrotropin-releasing hormone [K05253]
CRH (137156829): corticotropin-releasing hormone [K05256]
137157306: corticotropin-releasing hormone [K05256]
GCG (137154183): glucagon [K05259]
ADCYAP1 (137152425): pituitary adenylate cyclase-activating polypeptide [K05262]
VIP (137148996): vasoactive intestinal peptide [K05264]
MLN (137142370): motilin [K05265]
MLNR (137163064): motilin receptor [K05266]
PRLH (137154068): prolactin-releasing peptide [K05269]
137161535: prolactin-releasing peptide [K05269]
LEP (137145108): leptin [K05424]
GH1 (137158504): growth hormone [K05438]
PRL (137146276): prolactin [K05439]
137163655: prolactin [K05439]
NR3C1 (137165468): glucocorticoid receptor [K05771]
DRD5 (137141431): dopamine receptor D5 [K05840]
137150065: dopamine receptor D5 [K05840]
THRB (137162273): thyroid hormone receptor beta [K08362]
RXFP3 (137151300): relaxin family peptide receptor 3 [K08397]
CGA (137161432): glycoprotein hormones alpha chain [K08522]
PDYN (137157300): proenkephalin B (prodynorphin) [K15840]
EDN1 (137166564): endothelin-1 [K16366]
PGRMC2 (137141339): membrane-associated progesterone receptor component [K17278]
PGRMC1 (137153094): membrane-associated progesterone receptor component [K17278]
137149561: relaxin 3 [K22000]
RLN3 (137161382): relaxin 3 [K22000]
KISS1 (137142208): metastasis-suppressor KiSS-1 [K23140]
APELA (137155486): apelin receptor early endogenous ligand [K25355]
LYPD6 (137154200): Ly-6/uPAR domain-containing protein 6 [K25367]
GPHA2 (137150478): glycoprotein hormone alpha-2 [K25483]
NMS (137163338): neuromedin S [K25690]
NPVF (137162088): pro-FMRFamide-related neuropeptide VF [K25692]
